A KEGG organism pathway
Organism: Anguilla anguilla (European eel) (Eukaryotes > Animals > Fishes > other Teleostei)
Genes are placed on KEGG's reference pathway by orthology. The organism may not use every step.

## Reaction sequence 1
1) L-Glutamate => 4-Aminobutanoate. L-Glutamate <=> 4-Aminobutanoate + CO2 (R00261, EC 4.1.1.15). Catalysed by glutamate decarboxylase: 118223927, 118233028, gad2 (118226491), gad3 (118234341).
2) 4-Aminobutanoate <=> Succinate semialdehyde. 4-Aminobutanoate + 2-Oxoglutarate <=> Succinate semialdehyde + L-Glutamate (R01648, EC 2.6.1.19). Catalysed by 4-aminobutyrate aminotransferase / (S)-3-amino-2-methylpropionate transaminase: abat (118216403).
3) Succinate semialdehyde => Succinate. Succinate semialdehyde + NAD+ + H2O <=> Succinate + NADH + H+ (R00713, EC 1.2.1.24). Catalysed by succinate-semialdehyde dehydrogenase: aldh5a1 (118224977).

## Reaction sequence 2 (genes listed for only part of it)
1) Acetyl-CoA <=> Acetoacetyl-CoA. 2 Acetyl-CoA <=> CoA + Acetoacetyl-CoA (R00238, EC 2.3.1.9). Catalysed by acetyl-CoA C-acetyltransferase: acat1 (118235916), acat2 (118230043).
2) Acetoacetyl-CoA + Acetyl-CoA => (S)-3-Hydroxy-3-methylglutaryl-CoA. (S)-3-Hydroxy-3-methylglutaryl-CoA + CoA <=> Acetyl-CoA + H2O + Acetoacetyl-CoA (R01978, EC 2.3.3.10). Catalysed by hydroxymethylglutaryl-CoA synthase: hmgcs1 (118213155).
3) (S)-3-Hydroxy-3-methylglutaryl-CoA => Acetoacetate + Acetyl-CoA. (S)-3-Hydroxy-3-methylglutaryl-CoA <=> Acetyl-CoA + Acetoacetate (R01360, EC 4.1.3.4). Catalysed by hydroxymethylglutaryl-CoA lyase: hmgcll1 (118217613), hmgcl (118207649).
4) Acetoacetate <=> (R)-3-Hydroxybutanoate. (R)-3-Hydroxybutanoate + NAD+ <=> Acetoacetate + NADH + H+ (R01361, EC 1.1.1.30). Catalysed by 3-hydroxybutyrate dehydrogenase: bdh1 (118229548).
5) From the product of step 3: Acetoacetate => Acetone. Reaction R01366. No gene is listed for this step.

## Further reactions
  Acetoacetate <=> Acetoacetyl-CoA. Succinyl-CoA + Acetoacetate <=> Succinate + Acetoacetyl-CoA (R00410, EC 2.8.3.5). Catalysed by 3-oxoacid CoA-transferase: 118212206, oxct1a (118206906).
  Acetoacetate => Acetoacetyl-CoA. ATP + Acetoacetate + CoA <=> AMP + Diphosphate + Acetoacetyl-CoA (R01357, EC 6.2.1.16). Catalysed by acetoacetyl-CoA synthetase: aacs (118206154).
  Butanoyl-CoA => Crotonoyl-CoA. Butanoyl-CoA + FAD <=> FADH2 + Crotonoyl-CoA (R01175, EC 1.3.8.1). Catalysed by butyryl-CoA dehydrogenase: acads (118213228).
  Butanoic acid => Butanoyl-CoA. ATP + Butanoic acid + CoA <=> AMP + Diphosphate + Butanoyl-CoA (R01176, EC 6.2.1.2). Catalysed by medium-chain acyl-CoA synthetase: acsm3 (118220180).
  Crotonoyl-CoA <=> (S)-3-Hydroxybutanoyl-CoA. (S)-3-Hydroxybutanoyl-CoA <=> Crotonoyl-CoA + H2O (R03026, EC 4.2.1.17). Catalysed by enoyl-CoA hydratase: echs1 (118217570); enoyl-CoA hydratase / 3-hydroxyacyl-CoA dehydrogenase / 3,2-trans-enoyl-CoA isomerase: ehhadh (118223161); enoyl-CoA hydratase / long-chain 3-hydroxyacyl-CoA dehydrogenase: hadhaa (118230436).
  (S)-3-Hydroxybutanoyl-CoA <=> Acetoacetyl-CoA. (S)-3-Hydroxybutanoyl-CoA + NAD+ <=> Acetoacetyl-CoA + NADH + H+ (R01975, EC 1.1.1.35). Catalysed by 3-hydroxyacyl-CoA dehydrogenase: hadh (118227603); enoyl-CoA hydratase / 3-hydroxyacyl-CoA dehydrogenase / 3,2-trans-enoyl-CoA isomerase: ehhadh.
  2-Oxoglutarate => 2-Hydroxyglutarate. 2-Hydroxyglutarate + FAD <=> 2-Oxoglutarate + FADH2 (R03534, EC 1.1.99.2). Catalysed by 2-hydroxyglutarate dehydrogenase: l2hgdh (118233134).

## Compounds on the reference map, across all species
Pyruvate; Acetyl-CoA; L-Glutamate; 2-Oxoglutarate; Succinate; Succinyl-CoA; Fumarate; Methanol; Butanoyl-CoA; Acetoacetate; Acetone; Succinate semialdehyde; Butanoic acid; Acetoacetyl-CoA; 4-Aminobutanoate; (S)-3-Hydroxy-3-methylglutaryl-CoA; (R)-Malate; Diacetyl; (R)-Acetoin; Crotonoyl-CoA; 4-Hydroxybutanoic acid; (R)-3-Hydroxybutanoate; (S)-3-Hydroxybutanoyl-CoA; Maleic acid; Butanal; (S)-Acetoin; Propan-2-ol; Vinylacetyl-CoA; Glutaconyl-1-CoA; Butanoylphosphate; 2-Hydroxyglutarate; (R,R)-Butane-2,3-diol; (S,S)-Butane-2,3-diol; 2-Hydroxyglutaryl-CoA; (R)-3-Hydroxybutanoyl-CoA; (R)-3-((R)-3-Hydroxybutanoyloxy)butanoate; (S)-2-Acetolactate; 1-Butanol; Poly-beta-hydroxybutyrate; 3-Butynoate; 3-Butyn-1-al; 3-Butyn-1-ol; 4-Hydroxybutyryl-CoA; Methyl acetate; meso-2,3-Butanediol; Propane; Butane

The pathway described above: Butanoate metabolism - Anguilla anguilla (European eel)
KEGG pathway aang00650
Class: Metabolism > Carbohydrate metabolism

## Modules complete in this genome
  GABA (gamma-Aminobutyrate) shunt (M00027)

## Related pathways
  Glycolysis / Gluconeogenesis; Citrate cycle (TCA cycle); Alanine, aspartate and glutamate metabolism; Arginine and proline metabolism; Pyruvate metabolism; Vitamin B6 metabolism
